MapMan bin: RNA processing > RNA homeostasis > Exosome complex > associated co-factor activities > exoribonuclease (RRP6L)
Species: Glycine max
Database: MapMan bin assignment (MapMan store resource 533)
Identifier: 16.4.2.2.1
Parent bin: RNA processing > RNA homeostasis > Exosome complex > associated co-factor activities

Genes assigned to this bin (6):
- LOC100804872 (protein RRP6-like 2)
- LOC100815329 (protein RRP6-like 2)
- glyma.12g098700
- glyma.05g079600
- LOC100819332 (protein RRP6-like 2)
- LOC100791485 (protein RRP6-like 3)
